MapMan bin: Cellular respiration > pyruvate oxidation > mitochondrial pyruvate dehydrogenase complex
Species: Zostera marina
Database: MapMan bin assignment (PLAZA 5.0)
Identifier: 2.2.1
Parent bin: Cellular respiration > pyruvate oxidation
Child terms with annotated genes: Cellular respiration > pyruvate oxidation > mitochondrial pyruvate dehydrogenase complex > component E1 heterodimer (3); Cellular respiration > pyruvate oxidation > mitochondrial pyruvate dehydrogenase complex > component E2 (2); Cellular respiration > pyruvate oxidation > mitochondrial pyruvate dehydrogenase complex > dihydrolipoamide dehydrogenase component E3 (1); Cellular respiration > pyruvate oxidation > mitochondrial pyruvate dehydrogenase complex > regulation (1)

Cellular respiration > pyruvate oxidation > mitochondrial pyruvate dehydrogenase complex > component E1 heterodimer (3):
Zosma02g03570, Zosma04g17070, Zosma06g17760

Cellular respiration > pyruvate oxidation > mitochondrial pyruvate dehydrogenase complex > component E2 (2):
- Zosma03g30330
- Zosma06g21930

Cellular respiration > pyruvate oxidation > mitochondrial pyruvate dehydrogenase complex > dihydrolipoamide dehydrogenase component E3 (1):
- Zosma01g37120

Cellular respiration > pyruvate oxidation > mitochondrial pyruvate dehydrogenase complex > regulation (1):
Zosma03g19690
